Riboflavin biosynthesis in Leeuwenhoekiella blandensis MED217

Class: Cofactor biosynthesis. Proteins placed by automatic annotation (unreviewed entries).

Sub-pathway: 2-hydroxy-3-oxobutyl phosphate from D-ribulose 5-phosphate
Step 1 of 1: 3,4-dihydroxy-2-butanone-4-phosphate synthase (EC 4.1.99.12). Genes: ribB (MED217_06876, A3XMW4)
  D-ribulose 5-phosphate = (2S)-2-hydroxy-3-oxobutyl phosphate + formate + H(+) [RHEA:18457]

Sub-pathway: 5-amino-6-(D-ribitylamino)uracil from GTP
Step 2 of 4: diaminohydroxyphosphoribosylaminopyrimidine deaminase (EC 3.5.4.26); 5-amino-6-(5-phosphoribosylamino)uracil reductase (EC 1.1.1.193). Genes: MED217_08036 (A3XM85)
  2,5-diamino-6-hydroxy-4-(5-phosphoribosylamino)-pyrimidine + H2O + H(+) = 5-amino-6-(5-phospho-D-ribosylamino)uracil + NH4(+) [RHEA:21868]
  5-amino-6-(5-phospho-D-ribitylamino)uracil + NADP(+) = 5-amino-6-(5-phospho-D-ribosylamino)uracil + NADPH + H(+) [RHEA:17845]

Sub-pathway: riboflavin from 2-hydroxy-3-oxobutyl phosphate and 5-amino-6-(D-ribitylamino)uracil
Step 1 of 2: 6,7-dimethyl-8-ribityllumazine synthase (EC 2.5.1.78). Genes: ribH (MED217_09572, A3XNT5)
  (2S)-2-hydroxy-3-oxobutyl phosphate + 5-amino-6-(D-ribitylamino)uracil = 6,7-dimethyl-8-(1-D-ribityl)lumazine + phosphate + 2 H2O + H(+) [RHEA:26152]
